Non-phosphorylated Entner-Doudoroff pathway in Melioribacter roseus P3M-2

Genome GCF_000279145.1 (Other_Bacteria); 6 of 11 orthologous groups present.

- Gnl, Gluconolactonase (COG3386; EC 3.1.1.17): MROS_RS00575 (WP_014854791.1, 968 aa), MROS_RS10745 (WP_014856745.1, 391 aa)
- GntF, Gluconate kinase (COG1070; EC 2.7.1.12): MROS_RS00470 (WP_014854771.1, 493 aa), MROS_RS10465 (WP_014856693.1, 493 aa)
- Gad, Gluconate dehydratase (COG4948; EC 4.2.1.39): MROS_RS07465 (WP_014856117.1, 345 aa), MROS_RS11545 (WP_014856901.1, 356 aa)
- CutA, Glyceraldehyde dehydrogenase large chain (COG1529; EC 1.2.99.8): MROS_RS05460 (WP_041355890.1, 703 aa)
- CutC, Glyceraldehyde dehydrogenase small chain (COG2080; EC 1.2.99.8): MROS_RS05455 (WP_014855733.1, 152 aa)
- GarK, Glycerate 2-kinase (COG1929; EC 2.7.1.165): MROS_RS14025 (WP_014857387.1, 384 aa)
Not found in this genome: Gdh (COG1063), Gld (COG2303), GntK (COG3265), CutB (COG1319), GckA (COG2379)
